Organism: Candidatus Phycorickettsia trachydisci. Proteins placed by automatic annotation (unreviewed entries).

Sub-pathway: (S)-tetrahydrodipicolinate from L-aspartate
Step 1 of 4: aspartate kinase (EC 2.7.2.4). Genes: phytr_4240 (A0A2P1P7Y0)
  L-aspartate + ATP = 4-phospho-L-aspartate + ADP [RHEA:23776]
Step 3 of 4: 4-hydroxy-tetrahydrodipicolinate synthase (EC 4.3.3.7). Genes: dapA (phytr_9210, A0A2P1P9B6)
  L-aspartate 4-semialdehyde + pyruvate = (2S,4S)-4-hydroxy-2,3,4,5-tetrahydrodipicolinate + H2O + H(+) [RHEA:34171]
Step 4 of 4: 4-hydroxy-tetrahydrodipicolinate reductase (EC 1.17.1.8). Genes: dapB (phytr_8440, A0A2P1P936)
  (S)-2,3,4,5-tetrahydrodipicolinate + NAD(+) + H2O = (2S,4S)-4-hydroxy-2,3,4,5-tetrahydrodipicolinate + NADH + H(+) [RHEA:35323]
  (S)-2,3,4,5-tetrahydrodipicolinate + NADP(+) + H2O = (2S,4S)-4-hydroxy-2,3,4,5-tetrahydrodipicolinate + NADPH + H(+) [RHEA:35331]

Sub-pathway: LL-2,6-diaminopimelate from (S)-tetrahydrodipicolinate (succinylase route)
Step 3 of 3: succinyl-diaminopimelate desuccinylase (EC 3.5.1.18). Genes: phytr_5530 (A0A2P1P893), dapE (phytr_7560, A0A2P1P8U6)
  N-succinyl-(2S,6S)-2,6-diaminopimelate + H2O = (2S,6S)-2,6-diaminopimelate + succinate [RHEA:22608]

Sub-pathway: DL-2,6-diaminopimelate from LL-2,6-diaminopimelate
Step 1 of 1: diaminopimelate epimerase (EC 5.1.1.7). Genes: dapF (phytr_210, A0A2P1P6T3)
  (2S,6S)-2,6-diaminopimelate = meso-2,6-diaminopimelate [RHEA:15393]

Pathway: L-lysine biosynthesis via DAP pathway (amino-acid biosynthesis) in Candidatus Phycorickettsia trachydisci.
